L-serine biosynthesis in Candidatus Magnetobacterium bavaricum

Class: Amino-acid biosynthesis. Proteins placed by automatic annotation (unreviewed entries).

Sub-pathway: L-serine from 3-phospho-D-glycerate
Step 1 of 3: phosphoglycerate dehydrogenase (EC 1.1.1.95); 2-oxoglutarate reductase (EC 1.1.1.399). Genes: MBAV_001589 (A0A0F3GWI8)
  (2R)-3-phosphoglycerate + NAD(+) = 3-phosphooxypyruvate + NADH + H(+) [RHEA:12641]
  (R)-2-hydroxyglutarate + NAD(+) = 2-oxoglutarate + NADH + H(+) [RHEA:49612]
